Organism: Lotus japonicus
Source: MapMan bin assignment (MapMan store resource 543)

Subgroup 1 (4):
lotjagi5g1v0228400, lotjagi6g1v0255500, lotjagi4g1v0336300, lotjagi5g1v0076000

MapMan bin: Protein translocation > nucleus > nucleocytoplasmic transport > cargo adaptor activities
Identifier: 23.5.2.2
Parent bin: Protein translocation > nucleus > nucleocytoplasmic transport
Child terms with annotated genes: Protein translocation > nucleus > nucleocytoplasmic transport > cargo adaptor activities > cargo adaptor protein (IMP-alpha) (4)
